2-dehydro-3-deoxy-D-gluconate degradation in Samsonia erythrinae

Class: Carbohydrate acid metabolism. Proteins placed by automatic annotation (unreviewed entries).

Sub-pathway: D-glyceraldehyde 3-phosphate and pyruvate from 2-dehydro-3-deoxy-D-gluconate
Step 2 of 2: 2-dehydro-3-deoxy-phosphogluconate aldolase (EC 4.1.2.14); 2-dehydro-3-deoxy-phosphogluconate/2-dehydro-3-deoxy-6-phosphogalactonate aldolase (EC 4.1.2.55). Genes: EDC54_10310 (A0A4R3VQ09)
  2-dehydro-3-deoxy-6-phospho-D-gluconate = D-glyceraldehyde 3-phosphate + pyruvate [RHEA:17089]
